Organism: Paractinoplanes brasiliensis. Proteins placed by automatic annotation (unreviewed entries).

Sub-pathway: (S)-malate from isocitrate
Step 2 of 2: malate synthase (EC 2.3.3.9). Genes: C8E87_6496 (A0A4R6J9I0)
  glyoxylate + acetyl-CoA + H2O = (S)-malate + CoA + H(+) [RHEA:18181]

Pathway: glyoxylate cycle (carbohydrate metabolism) in Paractinoplanes brasiliensis.
